Propanoate degradation in Catellatospora methionotrophica

Class: Organic acid metabolism. Proteins placed by automatic annotation (unreviewed entries).

Member: aconitate hydratase (EC 4.2.1.3). Genes: Cme02nite_11030 (A0A8J3LCZ5)
  citrate = D-threo-isocitrate [RHEA:10336]
Member: 3-isopropylmalate dehydratase (EC 4.2.1.33). Genes: leuC (Cme02nite_61490, A0A8J3LBD3)
  (2R,3S)-3-isopropylmalate = (2S)-2-isopropylmalate [RHEA:32287]
